pyrimidine deoxyribonucleotides de novo biosynthesis III in Penicillium nalgiovense
Subsystem of Pnalgiovense (Penicillium-GEMs), a genome-scale metabolic model of Penicillium nalgiovense. It holds 5 reactions and 3 genes.
The model file names no subsystems; reactions are grouped by the subsystem or pathway that their identifiers have in BiGG, VMH, KEGG or MetaCyc, so a group may be only a fragment of its pathway.

1. no name ENZRXNQT-6604 (DTMPKI-RXN)
   ATP + dTMP => ADP + dTDP  (CCO-CYTOSOL)
   Genes: PENSP3T00000009564

2. no name ENZRXN3O-685 (DTDPKIN-RXN)
   ATP + dTDP => dTTP + ADP  (CCO-CYTOSOL)
   Genes: PENSP3T00000006762

3. no name ENZRXN66-2246 (DUDPKIN-RXN)
   ATP + dUDP => ADP + dUTP  (CCO-CYTOSOL)
   Genes: PENSP3T00000006762

4. no name ENZRXNQT-5555 (DUTP-PYROP-RXN)
   dUTP + H2O => diphosphate + H+ + dUMP  (CCO-CYTOSOL)
   Genes: PENSP3T00000008482

5. no name ENZRXN66-2242 (DCDPKIN-RXN)
   ATP + dCDP => ADP + dCTP  (CCO-CYTOSOL)
   Genes: PENSP3T00000006762

Genes: PENSP3T00000009564, PENSP3T00000006762, PENSP3T00000008482